# Protein modification > glycosylation > N-linked glycosylation > dolichol-phosphate-linked oligosaccharide precursor assembly > ALG13-ALG14 UDP-N-acetylglucosamine transferase heterodimer > catalytic component ALG13

Organism: Tripterygium wilfordii
Source: MapMan bin assignment (PLAZA 5.0)

Genes assigned to this bin (2):
- TWI53G0891
- TWI73G0431

Identifier: 18.1.1.4.2.1
Parent bin: Protein modification > glycosylation > N-linked glycosylation > dolichol-phosphate-linked oligosaccharide precursor assembly > ALG13-ALG14 UDP-N-acetylglucosamine transferase heterodimer
